# Sulfur metabolism - Burkholderia semiarida
KEGG pathway bser00920
Organism: Burkholderia semiarida (Prokaryotes > Bacteria > Betaproteobacteria > Burkholderia)
Derived from the reference map by orthology, which does not show that the pathway is active here.
Only part of this genome's gene assignments is listed here.
Class: Metabolism > Energy metabolism

[Assimilatory sulfate reduction, sulfate => H2S (module M00176, complete in this genome)]
1) Sulfate <=> Adenylyl sulfate. ATP + Sulfate <=> Diphosphate + Adenylyl sulfate (R00529, EC 2.7.7.4). Catalysed by sulfate adenylyltransferase subunit 1: R0290_12685; sulfate adenylyltransferase subunit 2: cysD (R0290_12690).
2) Adenylyl sulfate => 3'-Phosphoadenylyl sulfate. ATP + Adenylyl sulfate <=> ADP + 3'-Phosphoadenylyl sulfate (R00509, EC 2.7.1.25). Catalysed by adenylylsulfate kinase: cysC (R0290_03725).
3) 3'-Phosphoadenylyl sulfate => Sulfite. Reaction R02021.
4) Sulfite <=> Hydrogen sulfide. Reaction R00858 or R00859.

[Further reactions]
* L-Serine => O-Acetyl-L-serine. L-Serine + Acetyl-CoA <=> O-Acetyl-L-serine + CoA (R00586, EC 2.3.1.30). Catalysed by serine O-acetyltransferase: cysE (R0290_10640), epsC (R0290_20950), epsC (R0290_22430).
* Thiosulfate => Sulfate. Thiosulfate + 5 H2O + 8 Ferricytochrome c <=> 2 Sulfate + 8 Ferrocytochrome c + 10 H+ (R10151). Catalysed by sulfane dehydrogenase subunit SoxC: soxC (R0290_32430).
* O-Succinyl-L-homoserine + Hydrogen sulfide => Succinate + L-Homocysteine. O-Succinyl-L-homoserine + Hydrogen sulfide <=> L-Homocysteine + Succinate (R01288, EC 2.5.1.-). Catalysed by O-succinylhomoserine sulfhydrylase: R0290_24650.
* Thiosulfate => Sulfite. Thiosulfate + Cyanide ion <=> Sulfite + Thiocyanate (R01931, EC 2.8.1.1). Catalysed by thiosulfate/3-mercaptopyruvate sulfurtransferase: R0290_24190.
* L-Homoserine => O-Succinyl-L-homoserine. Succinyl-CoA + L-Homoserine <=> CoA + O-Succinyl-L-homoserine (R01777, EC 2.3.1.46). Catalysed by homoserine O-acetyltransferase/O-succinyltransferase: R0290_16050.
* Alkanesulfonate => Sulfite. Alkanesulfonate + Reduced FMN + Oxygen <=> Aldehyde + FMN + Sulfite + H2O (R07210, EC 1.14.14.5). Catalysed by FMN reductase: R0290_18700.
* Dimethyl sulfone => Methanesulfonic acid. Dimethyl sulfone + 2 Reduced FMN + 2 Oxygen <=> Methanesulfonic acid + Formaldehyde + 2 FMN + 2 H2O (R10203, EC 1.14.14.35). Catalysed by dimethylsulfone monooxygenase: sfnG (R0290_30295).
* Methanesulfonic acid => Sulfite. Methanesulfonic acid + Reduced FMN + Oxygen <=> FMN + Sulfite + H2O + Formaldehyde (R10206, EC 1.14.14.34, 1.14.14.5). Catalysed by FMN reductase: R0290_18700.

[Other genes on the map]
* cysT (R0290_07890): sulfate/thiosulfate transport system permease protein [K02046]
* tauA (R0290_14905): taurine transport system substrate-binding protein [K15551]
* R0290_32460: ABC transporter substrate-binding protein [K15553]

[Modules complete in this genome]
* Assimilatory sulfate reduction, sulfate => H2S (M00176)
